Arachidonic acid metabolism - Tachysurus vachellii
KEGG pathway tvc00590
Organism: Tachysurus vachellii (Eukaryotes > Animals > Fishes > Siluriformes)
The steps and any description are KEGG's general ones. This genome's genes are matched to them by orthology.
Class: Metabolism > Lipid metabolism

## Reactions
* Phosphatidylcholine <=> Arachidonate. Phosphatidylcholine + H2O <=> 1-Acyl-sn-glycero-3-phosphocholine + Arachidonate (R01317, EC 3.1.1.4). Catalysed by secretory phospholipase A2: pla2g12a (132847722), 132855183, pla2g10 (132837446), pla2g3 (132862888), 132863152, proca1 (132858156), 132839705, pla2g12b (132846984), pla2g1b (132853373); phospholipase B1, membrane-associated: si:dkey-177p2.18 (132842262), 132843263, plb1 (132852228), 132852710; cytosolic phospholipase A2: pla2g4ab (132843521), 132852018, 132852019, pla2g4aa (132858325); calcium-independent phospholipase A2: pla2g6 (132838682); HRAS-like suppressor 3: 132856181.
* Arachidonate => Prostaglandin G2. Arachidonate + 2 Oxygen <=> Prostaglandin G2 (R01590, EC 1.14.99.1). Catalysed by prostaglandin-endoperoxide synthase 1: ptgs1 (132854613); prostaglandin-endoperoxide synthase 2: ptgs2b (132843522), ptgs2a (132858326).
* Prostaglandin G2 => Prostaglandin H2. Prostaglandin H2 + Acceptor + H2O <=> Prostaglandin G2 + Reduced acceptor (R00073, EC 1.14.99.1). Catalysed by prostaglandin-endoperoxide synthase 1: ptgs1; prostaglandin-endoperoxide synthase 2: ptgs2b, ptgs2a.
* Prostaglandin F2alpha => 15-Keto-prostaglandin F2alpha. Prostaglandin F2alpha + NAD+ <=> 15-Keto-prostaglandin F2alpha + NADH + H+ (R02683, EC 1.1.1.141). Catalysed by 15-hydroxyprostaglandin dehydrogenase (NAD): hpgd (132847687), zgc:56585 (132859966).
* Prostaglandin H2 <=> Prostaglandin E2 (R02265, EC 5.3.99.3). Catalysed by microsomal prostaglandin-E synthase 2: ptgesl (132853868); microsomal prostaglandin-E synthase 1: ptges (132841140); cytosolic prostaglandin-E synthase: ptges3a (132862068).
* Prostaglandin E2 => (5Z,13E)-11alpha-Hydroxy-9,15-dioxoprost-5,13-dienoate. Prostaglandin E2 + NAD+ <=> (5Z,13E)-11alpha-Hydroxy-9,15-dioxoprost-5,13-dienoate + NADH + H+ (R02580, EC 1.1.1.141). Catalysed by 15-hydroxyprostaglandin dehydrogenase (NAD): hpgd, zgc:56585.
* (5Z,13E)-11alpha-Hydroxy-9,15-dioxoprost-5,13-dienoate => (5Z)-11alpha-Hydroxy-9,15-dioxoprostanoate. (5Z)-11alpha-Hydroxy-9,15-dioxoprostanoate + NAD+ <=> (5Z,13E)-11alpha-Hydroxy-9,15-dioxoprost-5,13-dienoate + NADH + H+ (R04556, EC 1.3.1.48). Catalysed by prostaglandin reductase 3: 132848860; prostaglandin reductase 1: 132848870, 132848873, ptgr1.1 (132848885); prostaglandin reductase 2: ptgr2 (132852657).
* (5Z,13E)-11alpha-Hydroxy-9,15-dioxoprost-5,13-dienoate => (5Z)-11alpha-Hydroxy-9,15-dioxoprostanoate. (5Z)-11alpha-Hydroxy-9,15-dioxoprostanoate + NADP+ <=> (5Z,13E)-11alpha-Hydroxy-9,15-dioxoprost-5,13-dienoate + NADPH + H+ (R04557, EC 1.3.1.48). Catalysed by prostaglandin reductase 3: 132848860; prostaglandin reductase 1: 132848870, 132848873, ptgr1.1; prostaglandin reductase 2: ptgr2.
* Prostaglandin E2 => Prostaglandin F2alpha. Prostaglandin F2alpha + NADP+ <=> Prostaglandin E2 + NADPH + H+ (R02581, EC 1.1.1.184, 1.1.1.189). Catalysed by carbonyl reductase 1: cbr1l (132860474), cbr1 (132839121).
* Prostaglandin H2 <=> Prostaglandin I2 (R02267, EC 5.3.99.4). Catalysed by prostacyclin synthase: 132844499, ptgis (132844567).
* Prostaglandin H2 <=> Thromboxane A2 (R02268, EC 5.3.99.5). Catalysed by thromboxane-A synthase: tbxas1 (132851317).
* Prostaglandin H2 => Prostaglandin F2alpha. Thioredoxin + Prostaglandin H2 <=> Thioredoxin disulfide + Prostaglandin F2alpha (R09506, EC 1.11.1.20). Catalysed by prostamide/prostaglandin F2alpha synthase: prxl2b (132837929).
* 15(S)-HPETE => (15S)-15-Hydroxy-5,8,11-cis-13-trans-eicosatetraenoate. 2 Glutathione + 15(S)-HPETE <=> Glutathione disulfide + (15S)-15-Hydroxy-5,8,11-cis-13-trans-eicosatetraenoate + H2O (R07035, EC 1.11.1.12). Catalysed by phospholipid-hydroperoxide glutathione peroxidase: gpx4b (132845451), gpx4a (132852631), 132852639, 132852660.
* Arachidonate => 5(S)-HPETE. Arachidonate + Oxygen <=> 5(S)-HPETE (R01595, EC 1.13.11.34). Catalysed by arachidonate 5-lipoxygenase: alox5a (132847235).
* 5(S)-HPETE => Leukotriene A4. 5(S)-HPETE <=> Leukotriene A4 + H2O (R03058, EC 1.13.11.34). Catalysed by arachidonate 5-lipoxygenase: alox5a.
* Leukotriene A4 => Leukotriene B4. Leukotriene A4 + H2O <=> Leukotriene B4 (R03057, EC 3.3.2.6). Catalysed by leukotriene-A4 hydrolase: lta4h (132859009).
* Leukotriene B4 => 12-Keto-leukotriene B4. Leukotriene B4 + NAD+ <=> 12-Keto-leukotriene B4 + H+ + NADH (R03863, EC 1.3.1.48). Catalysed by prostaglandin reductase 3: 132848860; prostaglandin reductase 1: 132848870, 132848873, ptgr1.1; prostaglandin reductase 2: ptgr2.
* Leukotriene B4 => 12-Keto-leukotriene B4. Leukotriene B4 + NADP+ <=> 12-Keto-leukotriene B4 + H+ + NADPH (R03864, EC 1.3.1.48). Catalysed by prostaglandin reductase 3: 132848860; prostaglandin reductase 1: 132848870, 132848873, ptgr1.1; prostaglandin reductase 2: ptgr2.
* Leukotriene A4 => Leukotriene C4. Leukotriene A4 + Glutathione <=> Leukotriene C4 (R03059, EC 4.4.1.20). Catalysed by leukotriene-C4 synthase: ltc4s (132855528).
* Leukotriene C4 => Leukotriene D4. Leukotriene C4 + H2O <=> Leukotriene D4 + L-Glutamate (R09875, EC 3.4.19.14). Catalysed by gamma-glutamyltranspeptidase / glutathione hydrolase / leukotriene-C4 hydrolase: ggt1b (132862994), ggt5b (132862995), 132853363, ggt5a (132853364), 132853568, 132853569.
* 5(S)-HPETE => 5(S)-HETE. 2 Glutathione + 5(S)-HPETE <=> Glutathione disulfide + 5(S)-HETE + H2O (R07034, EC 1.11.1.12). Catalysed by phospholipid-hydroperoxide glutathione peroxidase: gpx4b, gpx4a, 132852639, 132852660.
* Arachidonate => 12(S)-HPETE. Arachidonate + Oxygen <=> 12(S)-HPETE (R01596, EC 1.13.11.31). Catalysed by arachidonate 12-lipoxygenase: alox12 (132848618).
* 12(S)-HPETE => 12(S)-HETE. 2 Glutathione + 12(S)-HPETE <=> Glutathione disulfide + 12(S)-HETE + H2O (R13043, EC 1.11.1.12). Catalysed by phospholipid-hydroperoxide glutathione peroxidase: gpx4b, gpx4a, 132852639, 132852660.
* Arachidonate => 20-HETE. Arachidonate + [Reduced NADPH---hemoprotein reductase] + Oxygen <=> 20-HETE + [Oxidized NADPH---hemoprotein reductase] + H2O (R07041, EC 1.14.14.80). Catalysed by long-chain fatty acid omega-monooxygenase: cyp2u1 (132847605).
* Arachidonate => 19(S)-HETE. Arachidonate + [Reduced NADPH---hemoprotein reductase] + Oxygen <=> 19(S)-HETE + [Oxidized NADPH---hemoprotein reductase] + H2O (R07046, EC 1.14.14.80). Catalysed by long-chain fatty acid omega-monooxygenase: cyp2u1.
* 14,15-EET => 14,15-DHET. 14,15-EET + H2O <=> 14,15-DHET (R07108, EC 3.3.2.10). Catalysed by soluble epoxide hydrolase / lipid-phosphate phosphatase: ephx2 (132852359).
* 11,12-EET => 11,12-DHET. 11,12-EET + H2O <=> 11,12-DHET (R07109, EC 3.3.2.10). Catalysed by soluble epoxide hydrolase / lipid-phosphate phosphatase: ephx2.
* 8,9-EET => 8,9-DHET. 8,9-EET + H2O <=> 8,9-DHET (R07110, EC 3.3.2.10). Catalysed by soluble epoxide hydrolase / lipid-phosphate phosphatase: ephx2.
* 5,6-EET => 5,6-DHET. 5,6-EET + H2O <=> 5,6-DHET (R07111, EC 3.3.2.10). Catalysed by soluble epoxide hydrolase / lipid-phosphate phosphatase: ephx2.

## Compounds on the reference map, across all species
Phosphatidylcholine; Arachidonate; Prostaglandin H2; Prostaglandin E2; Prostaglandin F2alpha; Prostaglandin D2; Leukotriene A4; Prostaglandin I2; Leukotriene B4; Leukotriene C4; Thromboxane A2; 20-Hydroxyleukotriene E4; 15-OxoETE; (5Z)-11alpha-Hydroxy-9,15-dioxoprostanoate; (5Z,13E)-11alpha-Hydroxy-9,15-dioxoprost-5,13-dienoate; (15S)-15-Hydroxy-5,8,11-cis-13-trans-eicosatetraenoate; (5Z,13E)-9alpha-Hydroxy-11,15-dioxoprosta-5,13-dienoate; 5(S)-HETE; 8(R)-HPETE; (5Z,13E)-6,9alpha-Epoxy-11alpha-hydroxy-15-oxoprosta-5,13-dienoate; 20-OH-Leukotriene B4; 5(S)-HPETE; 12-Keto-leukotriene B4; 20-COOH-Leukotriene B4; Leukotriene D4; Leukotriene E4; Prostaglandin A2; Prostaglandin B2; Prostaglandin C2; Prostaglandin G2; Prostaglandin J2; Delta-12-Prostaglandin J2; 11-epi-Prostaglandin F2alpha; 15-Keto-prostaglandin F2alpha; 6-Keto-prostaglandin F1alpha; 6-Keto-prostaglandin E1; Thromboxane B2; 11-Dehydro-thromboxane B2; 12(S)-HPETE; 15(S)-HPETE; Lipoxin A4; Lipoxin B4; Leukotriene F4; 9,11,15-Trihydroxy-prosta-5,13-dien-1-oic acid; 15-Deoxy-Delta12,14-PGJ2; 5-OxoETE; 20-HETE; 19(S)-HETE; 5,6-EET; 8,9-EET; 11,12-EET; 14,15-EET; 5,6-DHET; 8,9-DHET; 11,12-DHET; 14,15-DHET; 8(S)-HETE; 12(S)-HETE; 16(R)-HETE; 9(S)-HETE; 11(R)-HETE; 15H-11,12-EETA; 11,12,15-THETA; 2,3-Dinor-8-iso prostaglandin F2alpha; 2,3-Dinor-8-iso prostaglandin F1alpha; 12-OxoETE; Hepoxilin A3; Trioxilin A3; Hepoxilin B3; Trioxilin B3; 12(R)-HPETE; 11H-14,15-EETA; 11,14,15-THETA; 5,6-Epoxytetraene; 11(R)-HPETE; 9(S)-HPETE; 12(R)-HETE; 8(S)-HPETE; 8(R)-HETE

## Related pathways
* Linoleic acid metabolism
